# Spliceosome - Latimeria chalumnae (coelacanth)
KEGG pathway lcm03040
Organism: Latimeria chalumnae (coelacanth) (Eukaryotes > Animals > Fishes > Coelacanthiformes)
Projected from a reference pathway through KEGG orthologs, so not all of it need apply to this organism.
Class: Genetic Information Processing > Transcription

After transcription, eukaryotic mRNA precursors contain protein-coding exons and noncoding introns. In the following splicing, introns are excised and exons are joined by a macromolecular complex, the spliceosome. The standard spliceosome is made up of five small nuclear ribonucleoproteins (snRNPs), U1, U2, U4, U5, and U6 snRNPs, and several spliceosome-associated proteins (SAPs). Spliceosomes are not a simple stable complex, but a dynamic family of particles that assemble on the mRNA precursor and help fold it into a conformation that allows transesterification to proceed. Various spliceosome forms (e.g. A-, B- and C-complexes) have been identified.

Genes:
- DDX46 (102350098): DEAD-box helicase 46 [K12811; EC 5.6.2.7]
- DDX39B (102360471): DExD-box helicase 39B [K12812; EC 5.6.2.7]
- DHX16 (102359997): DEAH-box helicase 16 [K12813; EC 5.6.2.6]
- DHX38 (102361535): DEAH-box helicase 38 [K12815; EC 5.6.2.6]
- CDC40 (102347464): cell division cycle 40 [K12816]
- PRPF18 (102350078): pre-mRNA processing factor 18 [K12817]
- DHX8 (102350802): DEAH-box helicase 8 [K12818; EC 5.6.2.6]
- SLU7 (102364736): SLU7 homolog, splicing factor [K12819]
- DHX15 (102364806): DEAH-box helicase 15 [K12820; EC 5.6.2.6]
- SNRPB (102356228): small nuclear ribonucleoprotein polypeptides B and B1 [K11086]
- SNRPD1 (102365723): small nuclear ribonucleoprotein D1 polypeptide [K11087]
- SNRPD2 (102347950): small nuclear ribonucleoprotein D2 polypeptide [K11096]
- SNRPD3 (102348098): small nuclear ribonucleoprotein D3 polypeptide [K11088]
- SNRPE (102357600): small nuclear ribonucleoprotein polypeptide E [K11097]
- 102345420: small nuclear ribonucleoprotein F [K11098]
- SNRPF (102351564): uncharacterized LOC102351564 [K11098]
- SNRPG (102366380): small nuclear ribonucleoprotein polypeptide G [K11099]
- SNRNP70 (102359315): small nuclear ribonucleoprotein U1 subunit 70 [K11093]
- SNRPA (102360185): small nuclear ribonucleoprotein polypeptide A [K11091]
- SNRPC (102347044): small nuclear ribonucleoprotein polypeptide C [K11095]
- PRPF40B (102357469): pre-mRNA processing factor 40 homolog B [K12821]
- PRPF40A (102364819): pre-mRNA processing factor 40 homolog A [K12821]
- RBM25B (102348668): RNA binding motif protein 25 [K12822]
- DDX5 (102362755): DEAD-box helicase 5 [K12823; EC 5.6.2.7]
- TCERG1 (102350361): transcription elongation regulator 1 [K12824]
- FUS (102359170): FUS RNA binding protein [K13098]
- SNRPA1 (102345101): small nuclear ribonucleoprotein polypeptide A' [K11092]
- SNRPB2 (102350886): small nuclear ribonucleoprotein polypeptide B2 [K11094]
- SF3A1 (102349695): splicing factor 3a subunit 1 [K12825]
- SF3A2 (102367571): splicing factor 3a subunit 2 [K12826]
- SF3A3 (102366122): splicing factor 3a subunit 3 [K12827]
- SF3B1 (102350600): splicing factor 3b subunit 1 [K12828]
- SF3B2 (102350469): splicing factor 3b subunit 2 [K12829]
- SF3B3 (102347991): splicing factor 3b subunit 3 [K12830]
- SF3B4 (102352833): splicing factor 3b subunit 4 [K12831]
- SF3B5 (102366685): splicing factor 3b subunit 5 [K12832]
- SF3B6 (102363321): splicing factor 3b subunit 6 [K12833]
- PHF5A (102361714): PHD finger protein 5A [K12834]
- DDX42 (102355112): DEAD-box helicase 42 [K12835; EC 5.6.2.7]
- U2AF1 (102364147): U2 small nuclear RNA auxiliary factor 1 [K12836]
- U2AF2 (102359352): U2 small nuclear RNA auxiliary factor 2 [K12837]
- PUF60 (102361195): poly(U) binding splicing factor 60 [K12838]
- SMNDC1 (102367508): survival motor neuron domain containing 1 [K12839]
- RBM17 (102348736): RNA binding motif protein 17 [K12840]
- CHERP (102352914): calcium homeostasis endoplasmic reticulum protein [K12841]
- U2SURP (102353226): U2 snRNP associated SURP domain containing [K12842]
- ZGC:163098 (102361566): U2 snRNP-associated SURP motif-containing protein-like [K12842]
- RP9 (102345500): retinitis pigmentosa 9 (autosomal dominant) [K19604]
- LSM2 (102352591): LSM2 homolog, U6 small nuclear RNA and mRNA degradation associated [K12621]
- LSM3 (106703644): LSM3 homolog, U6 small nuclear RNA and mRNA degradation associated [K12622]
- LSM4 (102357508): LSM4 homolog, U6 small nuclear RNA and mRNA degradation associated [K12623]
- LSM5 (102347003): LSM5 homolog, U6 small nuclear RNA and mRNA degradation associated [K12624]
- LSM6 (102367496): LSM6 homolog, U6 small nuclear RNA and mRNA degradation associated [K12625]
- LSM7 (102362026): LSM7 homolog, U6 small nuclear RNA and mRNA degradation associated [K12626]
- LSM8 (102367425): LSM8 homolog, U6 small nuclear RNA associated [K12627]
- PRPF3 (102359715): pre-mRNA processing factor 3 [K12843]
- PRPF4 (102364453): pre-mRNA processing factor 4 [K12662]
- PPIH (102354379): peptidylprolyl isomerase H [K09567; EC 5.2.1.8]
- PRPF31 (102363058): pre-mRNA processing factor 31 [K12844]
- SNU13B (102367071): SNU13 homolog, small nuclear ribonucleoprotein (U4/U6.U5) [K12845]
- SNRNP27 (102351634): small nuclear ribonucleoprotein U4/U6.U5 subunit 27 [K12846]
- USP39 (102349235): ubiquitin specific peptidase 39 [K12847]
- SART1 (102355501): squamous cell carcinoma antigen recognized by T-cells 1 [K11984]
- ZMAT2 (102352978): zinc finger matrin-type 2 [K12848]
- PRPF38A (102349769): pre-mRNA processing factor 38A [K12849]
- PRPF38B (102354702): pre-mRNA processing factor 38B [K12850]
- EFTUD2 (102347725): elongation factor Tu GTP binding domain containing 2 [K12852]
- SNRNP200 (102356968): small nuclear ribonucleoprotein U5 subunit 200 [K12854; EC 5.6.2.6]
- PRPF8 (102361285): pre-mRNA processing factor 8 [K12856]
- SNRNP40 (102351311): small nuclear ribonucleoprotein U5 subunit 40 [K12857]
- DDX23 (102358300): DEAD-box helicase 23 [K12858; EC 5.6.2.7]
- TXNL4A (102359736): thioredoxin like 4A [K12859]
- TXNL4A (106702241): thioredoxin-like protein 4A [K12859]
- PRPF19 (102351823): pre-mRNA processing factor 19 [K10599; EC 2.3.2.27]
- CDC5L (102347551): cell division cycle 5 like [K12860]
- BCAS2 (102359923): BCAS2, pre-mRNA processing factor [K12861]
- PLRG1 (102363822): pleiotropic regulator 1 [K12862]
- CWC15 (102346733): CWC15 spliceosome associated protein homolog [K12863]
- CTNNBL1 (102365613): catenin beta like 1 [K12864]
- HSPA8 (102364156): heat shock protein family A (Hsp70) member 8 [K03283]
- 102353228: heat shock cognate 71 kDa protein-like [K03283]
- 102351854: heat shock 70 kDa protein 1-like [K03283]
- 102359148: heat shock 70 kDa protein [K03283]
- Hsp70 (102357450): heat shock cognate 71 kDa protein-like [K03283]
- 102367553: heat shock cognate 71 kDa protein [K03283]
- PQBP1 (102367299): polyglutamine binding protein 1 [K12865]
- WBP11 (102357530): WW domain binding protein 11 [K12866]
- SNW1 (102353600): SNW domain containing 1 [K06063]
- XAB2 (102354367): XPA binding protein 2 [K12867]
- SYF2 (102345275): SYF2 pre-mRNA splicing factor [K12868]
- CRNKL1 (102352655): crooked neck pre-mRNA splicing factor 1 [K12869]
- ISY1 (102356421): pre-mRNA-splicing factor ISY1 homolog [K12870]
- PPIL1 (102358371): peptidylprolyl isomerase like 1 [K12733; EC 5.2.1.8]
- PPIE (102351061): peptidylprolyl isomerase E [K09564; EC 5.2.1.8]
- RBM22 (102365099): RNA binding motif protein 22 [K12872]
- BUD31 (102360732): BUD31 homolog [K12873]
- AQR (102352786): aquarius intron-binding spliceosomal factor [K12874]
- ACIN1B (102353532): apoptotic chromatin condensation inducer 1 [K12875]
- EIF4A3 (102353141): eukaryotic translation initiation factor 4A3 [K13025; EC 5.6.2.7]
- RBM8A (102347064): RNA binding motif protein 8A [K12876]
- 102348996: protein mago nashi homolog [K12877]
- MAGOH (102363272): protein mago nashi homolog [K12877]
- THOC1 (102347083): THO complex 1 [K12878]
- THOC2 (102350789): THO complex 2 [K12879]
- THOC3 (102345299): THO complex 3 [K12880]
- ALYREF (102357835): Aly/REF export factor [K12881]
- NCBP1 (102359866): nuclear cap binding protein subunit 1 [K12882]
- NCBP2 (102362187): nuclear cap binding protein subunit 2 [K12883]
- HNRNPA3 (102348342): heterogeneous nuclear ribonucleoprotein A3 [K12741]
- HNRNPA1A (102363203): heterogeneous nuclear ribonucleoprotein A1 [K12741]
- HNRNPC (102347437): heterogeneous nuclear ribonucleoprotein C (C1/C2) [K12884]
- RBMX (102347943): RNA binding motif protein, X-linked [K12885]
- HNRNPK (102348860): heterogeneous nuclear ribonucleoprotein K [K12886]
- HNRNPM (102361060): heterogeneous nuclear ribonucleoprotein M [K12887]
- HNRNPU (102363649): heterogeneous nuclear ribonucleoprotein U [K12888]
- SRSF1B (102350221): serine and arginine rich splicing factor 1 [K12890]
- SRSF2 (102345476): serine and arginine rich splicing factor 2 [K12891]
- SRSF3B (102360965): serine and arginine rich splicing factor 3 [K12892]
- SRSF5A (102354399): serine/arginine-rich splicing factor 5-like [K12893]
- 102346874: serine/arginine-rich splicing factor 5-like [K12893]
- 102346003: serine/arginine-rich splicing factor 5-like [K12893]
- SRSF5B (102346607): serine/arginine-rich splicing factor 5-like [K12893]
- SRSF6 (102363480): serine and arginine rich splicing factor 6 [K12893]
- SRSF4 (102366451): serine and arginine rich splicing factor 4 [K12893]
- 102349599: serine/arginine-rich splicing factor 7-like [K12896]
- SRSF7 (102347027): serine and arginine rich splicing factor 7 [K12896]
- SRSF9 (102357925): serine and arginine rich splicing factor 9 [K21123]
- TRA2A (102345845): transformer 2 alpha homolog [K12897]
- TRA2B (102362488): transformer 2 beta homolog (Drosophila) [K12897]
- SRSF10A (102348551): serine and arginine rich splicing factor 10 [K12900]
